One subsystem of AGORA2 Eggerthella lenta RC46F, a genome-scale metabolic model of Eggerthella lenta RC46F, version 2.01: 7 reactions and 14 genes.

- D-Erythrose 4-phosphate + H2O + NAD+ <-> 4-Phospho-D-erythronate + 2 H+ + NADH in the cytosol. Erythrose 4-phosphate dehydrogenase (EC 1.2.1.72), encoded by Eggerthella_lenta_RC46F.CDS.919 or Eggerthella_lenta_RC46F.CDS.919_CDS. MetaNetX MNXR1822.
- Glyceraldehyde 3-phosphate + L-glutamine + D-ribulose 5-phosphate(2-) -> L-glutamate + 3 H2O + H+ + phosphate + Pyridoxal 5-phosphate in the cytosol. Pyridoxine biosynthesis glutamine amidotransferase (EC 2.4.2.-), encoded by (Eggerthella_lenta_RC46F.CDS.2671 or Eggerthella_lenta_RC46F.CDS.2671_CDS) or (Eggerthella_lenta_RC46F.CDS.2670 or Eggerthella_lenta_RC46F.CDS.2670_CDS). MetaNetX MNXR79873.
- L-glutamate + 2-Oxo-3-hydroxy-4-phosphobutanoate <-> 2-Oxoglutarate + O-Phospho-4-hydroxy-L-threonine in the cytosol. O-Phospho-4-hydroxy-L-threonine:2-oxoglutarate aminotransferase (EC 2.6.1.52), encoded by Eggerthella_lenta_RC46F.CDS.376 or Eggerthella_lenta_RC46F.CDS.376_CDS. MetaNetX MNXR32039.
- H2O + O-Phospho-4-hydroxy-L-threonine -> 4-Hydroxy-L-threonine + phosphate in the cytosol. 4-Hydroxy-L-threonine synthase (EC 4.2.3.1), encoded by Eggerthella_lenta_RC46F.CDS.2839 or Eggerthella_lenta_RC46F.CDS.2839_CDS. MetaNetX MNXR239.
- ATP + Pyridoxamine -> ADP + H+ + Pyridoxamine 5-phosphate in the cytosol. Pyridoxamine Kinase (EC 2.7.1.35), encoded by (Eggerthella_lenta_RC46F.CDS.1363 or Eggerthella_lenta_RC46F.CDS.1363_CDS) or (Eggerthella_lenta_RC46F.CDS.508 or Eggerthella_lenta_RC46F.CDS.508_CDS). Rhea 25107; KEGG R02493; MetaNetX MNXR103357.
- ATP + Pyridoxal -> ADP + H+ + Pyridoxal 5-phosphate in the cytosol. Pyridoxal Kinase (EC 2.7.1.35), encoded by (Eggerthella_lenta_RC46F.CDS.1363 or Eggerthella_lenta_RC46F.CDS.1363_CDS) or (Eggerthella_lenta_RC46F.CDS.508_CDS or Eggerthella_lenta_RC46F.CDS.508). Rhea 10227; KEGG R00174; MetaNetX MNXR103361.
- ATP + Pyridoxine -> ADP + H+ + Pyridoxine 5-phosphate in the cytosol. Pyridoxine Kinase (EC 2.7.1.35), encoded by (Eggerthella_lenta_RC46F.CDS.1363_CDS or Eggerthella_lenta_RC46F.CDS.1363) or (Eggerthella_lenta_RC46F.CDS.508 or Eggerthella_lenta_RC46F.CDS.508_CDS). Rhea 25111; KEGG R01909; MetaNetX MNXR103362.

Genes: Eggerthella_lenta_RC46F.CDS.2839, Eggerthella_lenta_RC46F.CDS.2839_CDS, Eggerthella_lenta_RC46F.CDS.919, Eggerthella_lenta_RC46F.CDS.919_CDS, Eggerthella_lenta_RC46F.CDS.376, Eggerthella_lenta_RC46F.CDS.376_CDS, Eggerthella_lenta_RC46F.CDS.2671, Eggerthella_lenta_RC46F.CDS.2671_CDS, Eggerthella_lenta_RC46F.CDS.2670, Eggerthella_lenta_RC46F.CDS.2670_CDS, Eggerthella_lenta_RC46F.CDS.1363, Eggerthella_lenta_RC46F.CDS.1363_CDS, Eggerthella_lenta_RC46F.CDS.508, Eggerthella_lenta_RC46F.CDS.508_CDS

Subsystem: Vitamin B6 metabolism